Organism: Collinsella tanakaei YIT 12063. Proteins placed by automatic annotation (unreviewed entries).

Sub-pathway: iminoaspartate from L-aspartate (oxidase route)
Step 1 of 1: L-aspartate oxidase (EC 1.4.3.16). Genes: HMPREF9452_01104 (G1WIE1)
  L-aspartate + O2 = iminosuccinate + H2O2 [RHEA:25876]

Sub-pathway: nicotinate D-ribonucleotide from nicotinate
Step 1 of 1: nicotinate phosphoribosyltransferase (EC 6.3.4.21). Genes: HMPREF9452_01676 (G1WK13)
  5-phospho-alpha-D-ribose 1-diphosphate + nicotinate + ATP + H2O = nicotinate beta-D-ribonucleotide + ADP + phosphate + diphosphate [RHEA:36163]

Sub-pathway: nicotinate D-ribonucleotide from quinolinate
Step 1 of 1: nicotinate-nucleotide diphosphorylase (carboxylating) (EC 2.4.2.19). Genes: HMPREF9452_01105 (G1WIE2)
  nicotinate beta-D-ribonucleotide + CO2 + diphosphate = quinolinate + 5-phospho-alpha-D-ribose 1-diphosphate + 2 H(+) [RHEA:12733]

Sub-pathway: deamido-NAD(+) from nicotinate D-ribonucleotide
Step 1 of 1: nicotinate-nucleotide adenylyltransferase (EC 2.7.7.18). Genes: nadD (HMPREF9452_00192, G1WFS9)
  nicotinate beta-D-ribonucleotide + ATP + H(+) = deamido-NAD(+) + diphosphate [RHEA:22860]

Sub-pathway: NAD(+) from deamido-NAD(+) (L-Gln route)
Step 1 of 1: NAD(+) synthase (glutamine-hydrolyzing) (EC 6.3.5.1). Genes: nadE (HMPREF9452_00160, G1WFP7)
  deamido-NAD(+) + L-glutamine + ATP + H2O = L-glutamate + AMP + diphosphate + NAD(+) + H(+) [RHEA:24384]

Not placed at a step:
Other members. Genes: HMPREF9452_01103 (G1WIE0)

Pathway: NAD(+) biosynthesis (cofactor biosynthesis) in Collinsella tanakaei YIT 12063.
